MapMan bin: Vesicle trafficking > post-Golgi trafficking > target membrane fusion > membrane fusion complexes > Qa-type SNARE components > SYP4-group component
Species: Carica papaya
Database: MapMan bin assignment (PLAZA 5.0)
Identifier: 22.3.5.1.1.4
Parent bin: Vesicle trafficking > post-Golgi trafficking > target membrane fusion > membrane fusion complexes > Qa-type SNARE components

Genes assigned to this bin (2):
- Cpa.g.sc151.43
- Cpa.g.sc48.131
